Organism: Beta vulgaris
Source: MapMan bin assignment (PLAZA 5.0)

Genes assigned to this bin (2):
- EL10Ac6g13735
- EL10Ac2g02395

MapMan bin: Amino acid metabolism > biosynthesis > aspartate family > aspartate-derived amino acids > lysine > hydroxy-tetrahydrodihydrodipicolinate reductase
Identifier: 4.1.2.2.3.2
Parent bin: Amino acid metabolism > biosynthesis > aspartate family > aspartate-derived amino acids > lysine
